Iron-sulfur cluster biosynthesis in Pedobacter soli

Class: Cofactor biosynthesis. Proteins placed by automatic annotation (unreviewed entries).

Member: cysteine desulfurase (EC 2.8.1.7). Genes: iscS (SAMN04488024_101738, A0A1G6KCQ7)
  (sulfur carrier)-H + L-cysteine = (sulfur carrier)-SH + L-alanine [RHEA:43892]
